Propanoyl-CoA degradation in Rhodovulum euryhalinum

Class: Metabolic intermediate metabolism. Proteins placed by automatic annotation (unreviewed entries).

Sub-pathway: succinyl-CoA from propanoyl-CoA
Step 1 of 3: propionyl-CoA carboxylase (EC 6.4.1.3). Genes: EV655_11621 (A0A4R2K7G8)
  propanoyl-CoA + hydrogencarbonate + ATP = (S)-methylmalonyl-CoA + ADP + phosphate + H(+) [RHEA:23720]
